A KEGG organism pathway
Organism: Bibersteinia trehalosi USDA-ARS-USMARC-189 (Prokaryotes > Bacteria > other Gammaproteobacteria > Bibersteinia)
Projected from a reference pathway through KEGG orthologs, so not all of it need apply to this organism.

Reaction sequence 1
1. Ascorbate => L-Ascorbate 6-phosphate. Protein N(pi)-phospho-L-histidine + Ascorbate <=> Protein histidine + L-Ascorbate 6-phosphate (R07671, EC 2.7.1.194). Catalysed by ascorbate PTS system EIIA or EIIAB component: F543_22150; ascorbate PTS system EIIB component: F543_22160.
2. L-Ascorbate 6-phosphate => 3-Dehydro-L-gulonate 6-phosphate. L-Ascorbate 6-phosphate + H2O <=> 3-Dehydro-L-gulonate 6-phosphate (R07677, EC 3.1.1.-). Catalysed by L-ascorbate 6-phosphate lactonase: F543_22170.
3. 3-Dehydro-L-gulonate 6-phosphate => L-Xylulose 5-phosphate. 3-Dehydro-L-gulonate 6-phosphate + H+ <=> L-Xylulose 5-phosphate + CO2 (R07125, EC 4.1.1.85). Catalysed by 3-dehydro-L-gulonate-6-phosphate decarboxylase: F543_22140.
4. L-Xylulose 5-phosphate => L-Ribulose 5-phosphate. L-Ribulose 5-phosphate <=> L-Xylulose 5-phosphate (R03244, EC 5.1.3.22). Catalysed by L-ribulose-5-phosphate 3-epimerase: F543_22190.
5. L-Ribulose 5-phosphate <=> D-Xylulose 5-phosphate (R05850, EC 5.1.3.4). Catalysed by L-ribulose-5-phosphate 4-epimerase: F543_22200.

Further reactions
  3-Dehydro-L-gulonate <=> (4R,5S)-4,5,6-Trihydroxy-2,3-dioxohexanoate. 3-Dehydro-L-gulonate + NAD+ <=> (4R,5S)-4,5,6-Trihydroxy-2,3-dioxohexanoate + NADH + H+ (R02637, EC 1.1.1.130). Catalysed by 3-dehydro-L-gulonate 2-dehydrogenase: F543_300.
  3-Dehydro-L-gulonate <=> (4R,5S)-4,5,6-Trihydroxy-2,3-dioxohexanoate. 3-Dehydro-L-gulonate + NADP+ <=> (4R,5S)-4,5,6-Trihydroxy-2,3-dioxohexanoate + NADPH + H+ (R02639, EC 1.1.1.130). Catalysed by 3-dehydro-L-gulonate 2-dehydrogenase: F543_300.
  3-Dehydro-L-gulonate => 3-Dehydro-L-gulonate 6-phosphate. 3-Dehydro-L-gulonate + ATP <=> 3-Dehydro-L-gulonate 6-phosphate + ADP (R07127, EC 2.7.1.53). Catalysed by L-xylulokinase: F543_250.

Name of this pathway: Ascorbate and aldarate metabolism - Bibersteinia trehalosi USDA-ARS-USMARC-189
KEGG pathway btrh00053
Class: Metabolism > Carbohydrate metabolism

Modules complete in this genome
  Ascorbate degradation, ascorbate => D-xylulose-5P (M00550)
